L-lysine biosynthesis via DAP pathway in Slackia piriformis YIT 12062

Class: Amino-acid biosynthesis. Proteins placed by automatic annotation (unreviewed entries).

Sub-pathway: (S)-tetrahydrodipicolinate from L-aspartate
Step 1 of 4: aspartate kinase (EC 2.7.2.4). Genes: HMPREF9451_00423 (K0YYT4)
  L-aspartate + ATP = 4-phospho-L-aspartate + ADP [RHEA:23776]
Step 2 of 4: aspartate-semialdehyde dehydrogenase (EC 1.2.1.11). Genes: asd (HMPREF9451_00424, K0ZBI0)
  L-aspartate 4-semialdehyde + phosphate + NADP(+) = 4-phospho-L-aspartate + NADPH + H(+) [RHEA:24284]
Step 3 of 4: 4-hydroxy-tetrahydrodipicolinate synthase (EC 4.3.3.7). Genes: dapA (HMPREF9451_01595, K0YI53)
  L-aspartate 4-semialdehyde + pyruvate = (2S,4S)-4-hydroxy-2,3,4,5-tetrahydrodipicolinate + H2O + H(+) [RHEA:34171]
Step 4 of 4: 4-hydroxy-tetrahydrodipicolinate reductase (EC 1.17.1.8). Genes: dapB (HMPREF9451_01594, K0Z6S7)
  (S)-2,3,4,5-tetrahydrodipicolinate + NAD(+) + H2O = (2S,4S)-4-hydroxy-2,3,4,5-tetrahydrodipicolinate + NADH + H(+) [RHEA:35323]
  (S)-2,3,4,5-tetrahydrodipicolinate + NADP(+) + H2O = (2S,4S)-4-hydroxy-2,3,4,5-tetrahydrodipicolinate + NADPH + H(+) [RHEA:35331]
